Gluconeogenesis in Tepidiforma bonchosmolovskayae 3753O

Genome GCF_008838325.1 (Chloroflexota); 3 of 6 orthologous groups present.

- PpsA, Phosphoenolpyruvate synthase/pyruvate phosphate dikinase (COG0574; EC 2.7.9.1;EC 2.7.9.2): Tbon_RS06425 (WP_158066862.1, 577 aa), Tbon_RS06430 (WP_158066863.1, 722 aa), Tbon_RS08390 (WP_158067276.1, 832 aa), Tbon_RS13245 (WP_263970083.1, 753 aa), Tbon_RS13420 (WP_158068167.1, 583 aa)
- PckA, Phosphoenolpyruvate carboxykinase, ATP-dependent (COG1866; EC 4.1.1.49): Tbon_RS02685 (WP_158066175.1, 528 aa)
- SuhB, Archaeal fructose-1,6-bisphosphatase (COG0483; EC 3.1.3.11): Tbon_RS05575 (WP_158066704.1, 269 aa), Tbon_RS11290 (WP_158067801.1, 256 aa), Tbon_RS11700 (WP_192497954.1, 255 aa), Tbon_RS13370 (WP_192498011.1, 270 aa)
Not found in this genome: PckG (COG1274), Fbp (COG0158), FbpC (COG3855)
